Nicotinate and nicotinamide metabolism - Mycobacterium avium 104
KEGG pathway mav00760
Organism: Mycobacterium avium 104 (Prokaryotes > Bacteria > Actinomycetota > Mycobacterium)
Derived from the reference map by orthology, which does not show that the pathway is active here.
Class: Metabolism > Metabolism of cofactors and vitamins

## NAD biosynthesis, aspartate => quinolinate => NAD (module M00115, complete in this genome)
1) L-Aspartate => Iminoaspartate. L-Aspartate + Oxygen <=> Iminoaspartate + Hydrogen peroxide (R00481, EC 1.4.3.16). Catalysed by L-aspartate oxidase: nadB (MAV_3190).
2) Iminoaspartate => Quinolinate. Quinolinate + 2 H2O + Orthophosphate <=> Iminoaspartate + Glycerone phosphate (R04292, EC 2.5.1.72). Catalysed by quinolinate synthase: nadA (MAV_3191).
3) Quinolinate => Nicotinate D-ribonucleotide. Nicotinate D-ribonucleotide + Diphosphate + CO2 <=> Quinolinate + 5-Phospho-alpha-D-ribose 1-diphosphate (R03348, EC 2.4.2.19). Catalysed by nicotinate-nucleotide pyrophosphorylase (carboxylating): nadC (MAV_3189).
4) Nicotinate D-ribonucleotide <=> Deamino-NAD+. ATP + Nicotinate D-ribonucleotide <=> Diphosphate + Deamino-NAD+ (R03005, EC 2.7.7.18). Catalysed by nicotinate-nucleotide adenylyltransferase: nadD (MAV_1750).
5) Deamino-NAD+ => NAD+. ATP + Deamino-NAD+ + L-Glutamine + H2O <=> AMP + Diphosphate + NAD+ + L-Glutamate (R00257, EC 6.3.5.1). Catalysed by NAD+ synthase (glutamine-hydrolysing): nadE (MAV_1737).

## Further reactions
Succinate semialdehyde => Succinate. Succinate semialdehyde + NAD+ + H2O <=> Succinate + NADH + H+ (R00713, EC 1.2.1.16). Catalysed by succinate-semialdehyde dehydrogenase / glutarate-semialdehyde dehydrogenase: MAV_4936.
Succinate semialdehyde => Succinate. Succinate semialdehyde + NADP+ + H2O <=> Succinate + NADPH + H+ (R00714, EC 1.2.1.16, 1.2.1.79). Catalysed by succinate-semialdehyde dehydrogenase / glutarate-semialdehyde dehydrogenase: MAV_4936.
Nicotinate D-ribonucleotide <=> Nicotinate. Nicotinate D-ribonucleotide + Diphosphate + ADP + Orthophosphate <=> Nicotinate + 5-Phospho-alpha-D-ribose 1-diphosphate + ATP + H2O + H+ (R01724, EC 6.3.4.21). Catalysed by nicotinate phosphoribosyltransferase: pncB (MAV_1550).
Nicotinate D-ribonucleoside <=> Nicotinate. Nicotinate D-ribonucleoside + Orthophosphate <=> Nicotinate + alpha-D-Ribose 1-phosphate + H+ (R02295, EC 2.4.2.1). Catalysed by purine-nucleoside phosphorylase: MAV_4284.
Deamino-NAD+ => Nicotinate D-ribonucleotide. Deamino-NAD+ + H2O <=> AMP + Nicotinate D-ribonucleotide (R03004, EC 3.6.1.22, 3.6.1.9). Catalysed by NAD+ diphosphatase: MAV_4145; nucleoside triphosphate diphosphatase: MAV_1162.
Nicotinamide => Nicotinate. Nicotinamide + H2O <=> Nicotinate + Ammonia (R01268, EC 3.5.1.19). Catalysed by nicotinamidase/pyrazinamidase: MAV_2472.
NAD+ => Nicotinamide D-ribonucleotide. NAD+ + H2O <=> AMP + Nicotinamide D-ribonucleotide (R00103, EC 3.6.1.22, 3.6.1.9). Catalysed by NAD+ diphosphatase: MAV_4145; nucleoside triphosphate diphosphatase: MAV_1162.
Nicotinamide D-ribonucleotide <=> NAD+. ATP + Nicotinamide D-ribonucleotide <=> Diphosphate + NAD+ (R00137, EC 2.7.7.18). Catalysed by nicotinate-nucleotide adenylyltransferase: nadD.
NAD+ => NADP+. ATP + NAD+ <=> ADP + NADP+ (R00104, EC 2.7.1.23). Catalysed by NAD+ kinase: MAV_3076.
NAD+ <=> NADP+. NADPH + NAD+ <=> NADP+ + NADH (R00112, EC 1.6.1.1). Catalysed by NAD(P) transhydrogenase: MAV_3606.
NAD+ => Nicotinamide. NAD+ + Histone N6-acetyl-L-lysine + H2O <=> Nicotinamide + Histone-L-lysine + O-Acetyl-ADP-ribose + H+ (R10633, EC 2.3.1.286). Catalysed by NAD-dependent protein deacetylase/lipoamidase: MAV_1289.
NAD+ => Nicotinamide. NAD+ + Protein N6-acetyl-L-lysine + H2O <=> Nicotinamide + Protein lysine + O-Acetyl-ADP-ribose + H+ (R10634, EC 2.3.1.286). Catalysed by NAD-dependent protein deacetylase/lipoamidase: MAV_1289.
NAD+ <=> NADP+. NADPH + NAD+ + H+ <=> NADP+ + NADH + H+ (R13176, EC 7.1.1.1). Catalysed by proton-translocating NAD(P)+ transhydrogenase subunit alpha: MAV_5141, MAV_5142; proton-translocating NAD(P)+ transhydrogenase subunit beta: MAV_5140.
Nicotinamide-beta-riboside <=> Nicotinamide. Nicotinamide-beta-riboside + Orthophosphate <=> Nicotinamide + alpha-D-Ribose 1-phosphate (R02294, EC 2.4.2.1). Catalysed by purine-nucleoside phosphorylase: MAV_4284.

## Compounds on the reference map, across all species
NAD+; NADP+; Pyruvate; Succinate; L-Aspartate; Glycerone phosphate; Fumarate; Nicotinamide; Propanoate; Succinate semialdehyde; Nicotinate; 4-Aminobutanoate; Nicotinamide D-ribonucleotide; Nicotine; Deamino-NAD+; 2,3-Dimethylmaleate; 6-Hydroxynicotinate; (S)-6-Hydroxynicotine; 2,5-Dihydroxypyridine; Nicotinate D-ribonucleotide; 6-Hydroxypseudooxynicotine; Maleic acid; Maleamate; Methylitaconate; 1-Methylnicotinamide; 2-Methyleneglutarate; (R)-6-Hydroxynicotine; 2,6-Dihydroxypyridine; Nicotinamide-beta-riboside; 2,3,6-Trihydroxypyridine; (2R,3S)-2,3-Dimethylmalate; Quinolinate; 6-Oxo-1,4,5,6-tetrahydronicotinate; Nicotinurate; Iminoaspartate; Nicotinate D-ribonucleoside; N1-Methyl-2-pyridone-5-carboxamide; N1-Methyl-4-pyridone-5-carboxamide; 1-Methylpyrrolinium; 2,6-Dihydroxynicotinate; 2,6-Dihydroxypseudooxynicotine; 4-Methylaminobutyrate; 2,6-Dihydroxy-N-methylmyosmine; Blue pigment; 2-Formylglutarate; (R)-Nicotine; (S)-2-(Hydroxymethyl)glutarate; N-Formylmaleamic acid; 4-Oxo-1-(3-pyridyl)-1-butanone; 3-Succinoylpyridine; 6-Hydroxy-3-succinoylpyridine; Pseudooxynicotine; 3,3'-Bipyridine-2,2',5,5',6,6'-hexol; 5-(N-Methyl-4,5-dihydro-1H-pyrrol-2-yl)pyridin-2-ol; N-Methylmyosmine

## Modules complete in this genome
NAD biosynthesis, aspartate => quinolinate => NAD (M00115)

## Related pathways
Citrate cycle (TCA cycle); Alanine, aspartate and glutamate metabolism; Tryptophan metabolism; Pyruvate metabolism; C5-Branched dibasic acid metabolism
